Vesicle trafficking > Golgi-ER retrograde trafficking > vesicle tethering > DSL1 tethering complex > component MIP3
Setaria italica, MapMan bin assignment (PLAZA 5.0)

Identifier: 22.2.3.2.4
Parent bin: Vesicle trafficking > Golgi-ER retrograde trafficking > vesicle tethering > DSL1 tethering complex

Genes assigned to this bin (1):
- Seita.8G047300
